glycogen biosynthesis II (from UDP-D-Glucose) in Saccharina latissima
Subsystem of 16bestgem Saccharina latissima FEMALE, a genome-scale metabolic model of Saccharina latissima. It holds 3 reactions and 6 genes.

1. GLYCOGENIN-GLUCOSYLTRANSFERASE-RXN
   UDP-α-D-glucose + a -> an α-D-glucosyl-[glycogenin] + UDP + H+  (cytosol)
   Genes: (S_latissima_F_contig1086_697_1) or (S_latissima_F_contig108_667_1) or (S_latissima_F_contig749_15335_1) or (S_latissima_F_contig2223_6852_1 and S_latissima_F_contig749_15335_1) or (S_latissima_F_contig2244_6915_1) or (S_latissima_F_contig2223_6852_1)

2. RXN-7667
   UDP-α-D-glucose + an α-D-glucosyl-[glycogenin] -> (1,4-α-D-glucosyl)n-glucosyl glucogenin + UDP + H+  (cytosol)
   Genes: (S_latissima_F_contig1086_697_1) or (S_latissima_F_contig749_15335_1) or (S_latissima_F_contig2223_6852_1) or (S_latissima_F_contig108_667_1) or (S_latissima_F_contig2244_6915_1) or (S_latissima_F_contig2223_6852_1 and S_latissima_F_contig749_15335_1)

3. 1,4-alpha-glucan branching enzyme
   a glucosylated glycogenin -> a glycogen  (cytosol)
   Genes: S_latissima_F_contig789_15765_1

Genes: S_latissima_F_contig1086_697_1, S_latissima_F_contig108_667_1, S_latissima_F_contig749_15335_1, S_latissima_F_contig2223_6852_1, S_latissima_F_contig2244_6915_1, S_latissima_F_contig789_15765_1